Organism: Kitasatospora xanthocidica. Proteins placed by automatic annotation (unreviewed entries).

Member: ribonucleoside-diphosphate reductase (EC 1.17.4.1). Genes: DR950_29265 (A0A373A502), DR950_29260 (A0A373A6W6)
  a 2'-deoxyribonucleoside 5'-diphosphate + [thioredoxin]-disulfide + H2O = a ribonucleoside 5'-diphosphate + [thioredoxin]-dithiol [RHEA:23252]

Pathway: DNA replication (genetic information processing) in Kitasatospora xanthocidica.
